Organism: Aspergillus coremiiformis. Proteins placed by automatic annotation (unreviewed entries).

Sub-pathway: L-valine from pyruvate
Step 1 of 4: acetolactate synthase (EC 2.2.1.6). Genes: BDV28DRAFT_164900 (A0A5N6Z776), BDV28DRAFT_157133 (A0A5N6Z803)
  2 pyruvate + H(+) = (2S)-2-acetolactate + CO2 [RHEA:25249]
Step 2 of 4: ketol-acid reductoisomerase (NADP(+)) (EC 1.1.1.86); ketol-acid reductoisomerase [NAD(P)(+)] (EC 1.1.1.383). Genes: BDV28DRAFT_73185 (A0A5N6ZBD4)
  (2R)-2,3-dihydroxy-3-methylbutanoate + NADP(+) = (2S)-2-acetolactate + NADPH + H(+) [RHEA:22068]
  (2R,3R)-2,3-dihydroxy-3-methylpentanoate + NADP(+) = (S)-2-ethyl-2-hydroxy-3-oxobutanoate + NADPH + H(+) [RHEA:13493]
Step 3 of 4: dihydroxy-acid dehydratase (EC 4.2.1.9). Genes: BDV28DRAFT_131788 (A0A5N6Z8R0), BDV28DRAFT_127217 (A0A5N6ZJP1)
  (2R)-2,3-dihydroxy-3-methylbutanoate = 3-methyl-2-oxobutanoate + H2O [RHEA:24809]
  (2R,3R)-2,3-dihydroxy-3-methylpentanoate = (S)-3-methyl-2-oxopentanoate + H2O [RHEA:27694]

Not placed at a step:
Other members. Genes: BDV28DRAFT_132164 (A0A5N6Z9P4)

Pathway: L-valine biosynthesis (amino-acid biosynthesis) in Aspergillus coremiiformis.
